A KEGG organism pathway
Organism: Streptomyces aureoverticillatus (Prokaryotes > Bacteria > Actinomycetota > Streptomyces)
Projected from a reference pathway through KEGG orthologs, so not all of it need apply to this organism.

Genes:
- rplA (G3H79_14625): large subunit ribosomal protein L1 [K02863]
- rplJ (G3H79_14610): large subunit ribosomal protein L10 [K02864]
- rplK (G3H79_14630): large subunit ribosomal protein L11 [K02867]
- rplM (G3H79_14395): 50S ribosomal protein L13 [K02871]
- rplN (G3H79_14510): large subunit ribosomal protein L14 [K02874]
- rplO (G3H79_14460): large subunit ribosomal protein L15 [K02876]
- rplP (G3H79_14525): large subunit ribosomal protein L16 [K02878]
- rplQ (G3H79_14415): large subunit ribosomal protein L17 [K02879]
- rplR (G3H79_14475): large subunit ribosomal protein L18 [K02881]
- rplT (G3H79_30710): large subunit ribosomal protein L20 [K02887]
- rplU (G3H79_25015): large subunit ribosomal protein L21 [K02888]
- rplV (G3H79_14535): large subunit ribosomal protein L22 [K02890]
- rplW (G3H79_14550): large subunit ribosomal protein L23 [K02892]
- rplX (G3H79_14505): large subunit ribosomal protein L24 [K02895]
- rpmA (G3H79_25020): large subunit ribosomal protein L27 [K02899]
- rpmB (G3H79_09860): large subunit ribosomal protein L28 [K02902]
- rpmB (G3H79_16240): large subunit ribosomal protein L28 [K02902]
- rplC (G3H79_14560): large subunit ribosomal protein L3 [K02906]
- rpmD (G3H79_14465): large subunit ribosomal protein L30 [K02907]
- rpmF (G3H79_09825): large subunit ribosomal protein L32 [K02911]
- rpmF (G3H79_35720): large subunit ribosomal protein L32 [K02911]
- rpmG (G3H79_14690): large subunit ribosomal protein L33 [K02913]
- rpmG (G3H79_16235): large subunit ribosomal protein L33 [K02913]
- rpmH (G3H79_18280): large subunit ribosomal protein L34 [K02914]
- rpmI (G3H79_30705): large subunit ribosomal protein L35 [K02916]
- rpmJ (G3H79_14435): large subunit ribosomal protein L36 [K02919]
- rplD (G3H79_14555): large subunit ribosomal protein L4 [K02926]
- rplE (G3H79_14500): large subunit ribosomal protein L5 [K02931]
- rplL (G3H79_14605): large subunit ribosomal protein L7/L12 [K02935]
- rplI (G3H79_18425): large subunit ribosomal protein L9 [K02939]
- rpsA (G3H79_28245): small subunit ribosomal protein S1 [K02945]
- rpsK (G3H79_14425): small subunit ribosomal protein S11 [K02948]
- rpsM (G3H79_14430): small subunit ribosomal protein S13 [K02952]
- rpsO (G3H79_09130): small subunit ribosomal protein S15 [K02956]
- rpsP (G3H79_09710): small subunit ribosomal protein S16 [K02959]
- rpsQ (G3H79_14515): small subunit ribosomal protein S17 [K02961]
- rpsR (G3H79_16220): small subunit ribosomal protein S18 [K02963]
- rpsR (G3H79_18420): small subunit ribosomal protein S18 [K02963]
- rpsS (G3H79_14540): small subunit ribosomal protein S19 [K02965]
- rpsB (G3H79_09625): small subunit ribosomal protein S2 [K02967]
- rpsC (G3H79_14530): small subunit ribosomal protein S3 [K02982]
- rpsD (G3H79_31240): small subunit ribosomal protein S4 [K02986]
- rpsE (G3H79_14470): small subunit ribosomal protein S5 [K02988]
- rpsF (G3H79_18410): small subunit ribosomal protein S6 [K02990]
- rpsG (G3H79_14580): small subunit ribosomal protein S7 [K02992]
- rpsH (G3H79_14485): small subunit ribosomal protein S8 [K02994]
- rpsI (G3H79_14390): small subunit ribosomal protein S9 [K02996]

The pathway described above: Ribosome - Streptomyces aureoverticillatus
KEGG pathway saov03010
Class: Genetic Information Processing > Translation
